EMBL GEMs Streptomyces xiamenensis 318: Alanine and Aspartate Metabolism
Organism: Streptomyces xiamenensis 318
3 reactions and 5 genes.
The model file names no subsystems; reactions are grouped by the subsystem or pathway that their identifiers have in BiGG, VMH, KEGG or MetaCyc, so a group may be only a fragment of its pathway.

1. Alanine racemase, EC 5.1.1.1
   L-Alanine <=> D-Alanine  (cytosol)
   Genes: alr

2. L-alanine transaminase, EC 2.6.1.2
   2-Oxoglutarate + L-Alanine <=> L-Glutamate + Pyruvate  (cytosol)
   Genes: SXIM_RS17965 or dapC

3. Aspartate transaminase, EC 2.6.1.1
   2-Oxoglutarate + L-Aspartate <=> L-Glutamate + Oxaloacetate  (cytosol)
   Genes: SXIM_RS17965 or SXIM_RS10435 or yczR